Organism: Mus musculus
Source: Rat Genome Database disease ontology annotations
Evidence codes: ISO sequence orthology

Genes annotated directly (3):
- Psmb4 (proteasome (prosome, macropain) subunit, beta type 4): ISO from ClinVar
- Psmb8 (proteasome (prosome, macropain) subunit, beta type 8 (large multifunctional peptidase 7)): ISO from OMIM; ISO from ClinVar PMID:21129723
- Psma3 (proteasome subunit alpha 3): ISO from ClinVar

Disease: proteasome-associated autoinflammatory syndrome 1
A proteasome-associated autoinflammatory syndrome that is characterized by early childhood onset of annular erythematous plaques on the face and extremities with subsequent development of partial lipodystrophy and laboratory evidence of immune dysregulation and that has material basis in homozygous or compound heterozygous mutation in the PSMB8 gene on chromosome 6p21. Digenic forms of PRAAS1 can be caused by heterozygous mutation in the PSMB8 gene and heterozygous mutation in either the PSMA3 gene on chromosome 14q23 or in the PSMB4 on chromosome 1q21.
Identifier: DOID:0050553
Synonyms: ALDD; autoinflammation, lipodystrophy, and dermatosis syndrome; CANDLE; chronic atypical neutrophilic dermatosis with lipodystrophy and elevated temperature syndrome; JMP syndrome; joint contractures, muscular atrophy, microcytic anemia, and panniculitis-induced lipodystrophy
Parent terms: is a autosomal recessive disease; is a proteasome-associated autoinflammatory syndrome; is a digenic disease
